Organism: Brassica oleracea
Source: PlantRegMap (part 2 of 8)

Genes with the motif in their promoter, continued:
LOC106331582, LOC106337059, LOC106342573, LOC106337517, LOC106325082, LOC106340596, LOC106337397, LOC106322608, LOC106312761, LOC106323325, LOC106309700, LOC106331372, LOC106314118, LOC106297854, LOC106296022, LOC106330873, LOC106339875, LOC106300749, LOC106295383, LOC106294688, LOC106315186, LOC106326503, LOC106338676, LOC106327534, LOC106312631,
LOC106328589, LOC106319815, LOC106320441, LOC106300517, LOC106309091, LOC106324837, LOC106323255, LOC106338248, LOC106310319, LOC106321649, LOC106343666, LOC106323883, LOC106304856, LOC106318625, LOC106315838, LOC106296671, LOC106305234, LOC106318823, LOC106344420, LOC106343154, LOC106298545, LOC106292981, LOC106332330, LOC106318780, LOC106325202,
LOC106315869, LOC106312470, LOC106317451, LOC106299784, LOC106340853, LOC106313827, LOC106298238, LOC106295725, LOC106311749, LOC106311049, LOC106326751, LOC106300164, LOC106315152, LOC106315903, LOC106339078, LOC106315789, LOC106327520, LOC106333587, LOC106327029, LOC106308832, LOC106306345, LOC106296086, LOC106307507, LOC106308370, LOC106294594,
LOC106298245, LOC106319026, LOC106299515, LOC106342139, LOC106311764, LOC106312433, LOC106327284, LOC106324245, LOC106336730, LOC106339715, LOC106337984, LOC106327380, LOC106335225, LOC106297189, LOC106310654, LOC106342286, LOC106310355, LOC106332800, LOC106329774, LOC106337488, LOC106296437, LOC106305643, LOC106344481, LOC106313329, LOC106319702,
LOC106300993, LOC106296115, LOC106306828, LOC106314338, LOC106300230, LOC106321738, LOC106300145, LOC106337697, LOC106337585, LOC106324260, LOC106319532, LOC106300472, LOC106344397, LOC106327943, LOC106312318, LOC106315376, LOC106312576, LOC106312438, LOC106306605, LOC106329857, LOC106306293, LOC106294298, LOC106326475, LOC106328945, LOC106328666,
LOC106308066, LOC106334009, LOC106341166, LOC106327178, LOC106328255, LOC106344196, LOC106333513, LOC106304678, LOC106316053, LOC106301472, LOC106292586, LOC106343872, LOC106334730, LOC106309042, LOC106335885, LOC106315022, LOC106323652, LOC106314604, LOC106306278, LOC106339257, LOC106339470, LOC106300214, LOC106313170, LOC106303428, LOC106293695,
LOC106303763, LOC106294013, LOC106324631, LOC106327249, LOC106299969, LOC106331971, LOC106318290, LOC106316987, LOC106309132, LOC106301680, LOC106305172, LOC106342456, LOC106317252, LOC106340512, LOC106332976, LOC106303902, LOC106310496, LOC106326144, LOC106318267, LOC106328579, LOC106314301, LOC106329347, LOC106300639, LOC106292829, LOC106344026,
LOC106293215, LOC106299806, LOC106323807, LOC106306184, LOC106328257, LOC106307948, LOC106296717, LOC106327602, LOC106310412, LOC106336273, LOC106325939, LOC106320593, LOC106342114, LOC106301709, LOC106339197, LOC106336795, LOC106333518, LOC106308048, LOC106294513, LOC106336980, LOC106300661, LOC106292796, LOC106293072, LOC106317195, LOC106336005,
LOC106296666, LOC106332611, LOC106330170, LOC106315827, LOC106313344, LOC106322442, LOC106306696, LOC106326995, LOC106297078, LOC106304807, LOC106325385, LOC106332770, LOC106318783, LOC106324345, LOC106316651, LOC106336810, LOC106310689, LOC106298555, LOC106301816, LOC106298738, LOC106310307, LOC106295132, LOC106297640, LOC106319098, LOC106328583,
LOC106304601, LOC106323936, LOC106319936, LOC106298651, LOC106315224, LOC106296577, LOC106334225, LOC106293134, LOC106320415, LOC106298666, LOC106308560, LOC106294465, LOC106334098, LOC106341267, LOC106337716, LOC106312774, LOC106327979, LOC106294878, LOC106295127, LOC106304285, LOC106294704, LOC106319653, LOC106338354, LOC106316168, TRNAT-CGU,
LOC106328127, LOC106331202, LOC106325927, LOC106328647, LOC106293568, LOC106306486, LOC106331705, LOC106305964, LOC106342952, LOC106319984, LOC106337224, LOC106300109, LOC106332429, LOC106319392, LOC106294172, LOC106331751, LOC106313835, LOC106332493, LOC106294687, LOC106312605, LOC106307823, LOC106334985, LOC106336124, LOC106312804, LOC106295763,
LOC106305224, LOC106339782, LOC106301370, LOC106341494, LOC106307498, LOC106306170, LOC106301898, LOC106295528, LOC106308095, LOC106328497, LOC106340677, LOC106325685, LOC106317708, LOC106300253, LOC106305012, LOC106319638, LOC106324532, LOC106303376, LOC106327262, LOC106306182, LOC106299844, LOC106317419, LOC106322866, LOC106309498, LOC106331683,
LOC106308449, LOC106304913, LOC106325137, LOC106323483, LOC106341294, LOC106342104, LOC106315555, LOC106322969, LOC106335109, LOC106337771, LOC106340508, LOC106305860, LOC106323726, LOC106302491, LOC106297469, LOC106343079, LOC106333613, LOC106297664, LOC106336222, LOC106330768, LOC106316765, LOC106307864, LOC106339615, LOC106296935, LOC106314736,
LOC106330484, LOC106318847, LOC106307946, LOC106343698, LOC106296518, LOC106315995, LOC106337691, LOC106299368, LOC106342679, LOC106312944, LOC106334033, LOC106335531, LOC106328459, LOC106295694, LOC106342696, LOC106328465, LOC106325867, LOC106298264, LOC106296538, LOC106343158, LOC106321100, LOC106316000, LOC106294160, LOC106306701, LOC106337060,
LOC106309579, LOC106327440, LOC106313017, LOC106341702, LOC106343490, LOC106307101, LOC106301955, LOC106335163, LOC106300422, LOC106321031, LOC106319346, LOC106332969, LOC106332974, LOC106310446, LOC106309371, LOC106330291, LOC106301848, LOC106334100, LOC106327788, LOC106308010, LOC106326647, LOC106339705, LOC106307901, LOC106295409, LOC106335334,
LOC106309665, LOC106318157, LOC106334737, LOC106335546, LOC106342942, LOC106337011, LOC106310990, LOC106313237, LOC106306420, LOC106311612, LOC106306146, LOC106304119, LOC106324971, LOC106309146, LOC106310603, LOC106310860, LOC106293464, LOC106322186, LOC106305231, LOC106294831, LOC106342237, LOC106312276, LOC106298968, LOC106329834, LOC106293045,
LOC106306355, LOC106309549, LOC106296026, LOC106318460, LOC106311368, LOC106298989, LOC106327436, LOC106316372, LOC106304375, LOC106317602, LOC106342288, LOC106317415, LOC106294518, LOC106345045, LOC106327986, LOC106343658, LOC106313217, LOC106319228, LOC106295909, LOC106331502, LOC106299722, LOC106319348, LOC106301596, LOC106306707, LOC106334646,
LOC106323259, LOC106333894, LOC106333422, LOC106313673, LOC106294676, LOC106301327, LOC106342822, LOC106313680, LOC106292490, LOC106343716, LOC106306081, LOC106292695, LOC106294573, LOC106326360, LOC106337468, LOC106335748, LOC106337975, LOC106327999, LOC106298507, LOC106320014, LOC106312864, LOC106315660, LOC106325684, LOC106320328, LOC106323162,
LOC106307256, LOC106299923, LOC106316060, LOC106303914, LOC106311530, LOC106319972, LOC106306937, LOC106321330, LOC106315489, LOC106296651, LOC106329512, LOC106303354, LOC106317895, LOC106311460, LOC106330171, LOC106312018, LOC106335998, LOC106312323, LOC106310262, LOC106298831, LOC106337938, LOC106300130, LOC106295568, LOC106333620, LOC106343559,
LOC106304641, LOC106294241, LOC106327648, LOC106311919, LOC106307776, LOC106343672, LOC106311672, LOC106303836, LOC106344722, LOC106305583, LOC106322693, LOC106322904, LOC106343359, LOC106343112, LOC106301808, LOC106324081, LOC106304773, LOC106343780, LOC106310607, LOC106296175, LOC106335928, LOC106337606, LOC106313863, LOC106318784, LOC106335446,
LOC106302265, LOC106306241, LOC106328051, LOC106312581, LOC106313708, LOC106303521, LOC106328743, LOC106333889, LOC106307551, LOC106339789, LOC106296851, LOC106294281, LOC106293020, LOC106300241, LOC106304428, LOC106317329, LOC106306333, LOC106302163, LOC106302061, LOC106318538, LOC106328219, LOC106306221, LOC106320817, LOC106294123, LOC106342004,
LOC106301657, LOC106332719, LOC106293655, LOC106300101, LOC106332400, LOC106312529, LOC106341463, LOC106339740, LOC106340759, LOC106324184, LOC106294072, LOC106292527, LOC106317102, LOC106336267, LOC106336206, LOC106306410, LOC106300438, LOC106332530, LOC106325500, LOC106295322, LOC106300905, LOC106316431, LOC106322474, LOC106316850, LOC106344132,
LOC106343505, LOC106320414, LOC106314613, LOC106343076, LOC106302005, LOC106300906, LOC106341247, LOC106294352, LOC106342083, LOC106301665, LOC106303985, LOC106323678, LOC106302269, LOC106292504, LOC106319442, LOC106335007, LOC106295620, LOC106331673, LOC106333474, LOC106325974, LOC106312372, LOC106304777, LOC106339362, LOC106301962, LOC106311094,
LOC106334808, LOC106327689, LOC106329053, LOC106300746, LOC106336526, LOC106294828, LOC106333262, LOC106301331, LOC106322791, LOC106318873, LOC106297402, LOC106292974, LOC106295248, LOC106330791, LOC106318908, LOC106312157, LOC106310348, LOC106294131, LOC106336411, LOC106303287, LOC106326374, LOC106302896, LOC106338154, LOC106336958, LOC106324753,
LOC106344679, LOC106341882, LOC106302278, LOC106293703, LOC106299907, LOC106324870, LOC106328620, LOC106310503, LOC106325244, LOC106303470, LOC106332337, LOC106340884, LOC106294695, LOC106310841, LOC106302239, LOC106316956, LOC106343816, LOC106304366, LOC106325139, LOC106325078, LOC106340592, LOC106319105, LOC106318717, LOC106298159, LOC106341111,
LOC106343419, LOC106311191, LOC106294078, LOC106331004, LOC106320423, LOC106295494, LOC106297921, LOC106324230, LOC106315589, LOC106316609, LOC106298020, LOC106309556, LOC106314060, LOC106335734, LOC106321829, LOC106323932, LOC106304545, LOC106326117, LOC106303199, LOC106340369, LOC106303651, LOC106312917, LOC106295806, LOC106314938, TRNAV-CAC,
LOC106304762, LOC106319280, LOC106330961, LOC106329041, LOC106307646, LOC106296716, LOC106342156, LOC106322690, LOC106337078, LOC106337700, LOC106317986, LOC106306198, LOC106293371, LOC106342285, LOC106299098, LOC106306631, LOC106312758, LOC106319829, LOC106318086, LOC106297004, LOC106304323, LOC106294999, LOC106304804, LOC106317883, LOC106292479,
LOC106296223, LOC106342221, LOC106344664, LOC106311898, LOC106300588, LOC106333506, LOC106300530, LOC106303508, LOC106339759, LOC106328110, LOC106335354, LOC106310253, LOC106303277, LOC106310974, LOC106307110, LOC106335349, LOC106292662, LOC106339286, LOC106308827, LOC106296599, LOC106301298, LOC106325960, LOC106293676, LOC106343414, LOC106325555,
LOC106304792, LOC106304484, LOC106325515, LOC106340583, LOC106307063, LOC106292935, LOC106312071, LOC106344350, LOC106308893, LOC106316204, LOC106295032, LOC106337522, LOC106308760, LOC106301136, LOC106310331, LOC106296306, LOC106315275, LOC106333943, LOC106338016, LOC106334688, LOC106318646, LOC106335499, LOC106339098, LOC106340885, LOC106304315,
LOC106305675, LOC106328638, LOC106294509, LOC106344529, LOC106310443, LOC106303682, LOC106317589, LOC106317190, LOC106306710, LOC106327771, LOC106324824, LOC106309954, LOC106334843, LOC106296954, LOC106295618, LOC106311137, LOC106342614, LOC106296688, LOC106317694, LOC106327398, LOC106299726, LOC106310109, LOC106299317, LOC106312701, LOC106305695,
LOC106331341, LOC106293144, LOC106309785, LOC106337612, LOC106308004, LOC106298348, LOC106320578, LOC106309217, LOC106293057, LOC106323715, LOC106311940, LOC106306819, LOC106339821, LOC106308453, LOC106325558, LOC106295073, LOC106331883, LOC106321599, LOC106306061, LOC106336099, LOC106303709, LOC106306477, LOC106326839, LOC106326947, LOC106293016,
LOC106332241, LOC106324782, LOC106327513, LOC106335304, LOC106307618, LOC106317312, LOC106307930, LOC106307805, LOC106332049, LOC106317052, LOC106332088, LOC106304653, LOC106319002, LOC106319340, LOC106318696, LOC106302200, LOC106306462, LOC106339295, LOC106301704, LOC106334631, LOC106327886, LOC106307636, LOC106300272, LOC106298467, LOC106300838,
LOC106338787, LOC106295446, LOC106306271, LOC106315639, LOC106336244, LOC106336114, LOC106302442, LOC106311896, LOC106327463, LOC106319006, LOC106335245, LOC106343712, LOC106319070, LOC106323297, LOC106306879, LOC106298687, LOC106301071, LOC106327674, LOC106309246, LOC106323221, LOC106301311, LOC106338996, LOC106313775, LOC106335582, LOC106341011,
LOC106335037, LOC106335484, LOC106333155, LOC106304163, LOC106300696, LOC106333576, LOC106301156, LOC106318549, LOC106330289, LOC106330876, LOC106333123, LOC106303320, LOC106326377, LOC106310476, LOC106320015, LOC106335024, LOC106300219, LOC106295521, LOC106329449, LOC106302508, LOC106327561, LOC106296315, LOC106317899, LOC106343908, LOC106324349,
LOC106324369, LOC106332571, LOC106318336, LOC106313450, LOC106331108, LOC106301259, LOC106318292, LOC106311156, LOC106323897, LOC106303536, LOC106331754, LOC106341043, LOC106310224, LOC106317070, LOC106295712, LOC106310110, LOC106325160, LOC106341900, LOC106314110, LOC106323939, LOC106336794, LOC106335258, LOC106295045, LOC106308267, LOC106333447,
LOC106328039, LOC106296849, LOC106306287, LOC106340121, LOC106328838, LOC106342161, LOC106293750, LOC106329799, LOC106340485, LOC106339766, LOC106296551, LOC106306167, LOC106329020, LOC106307241, LOC106331144, LOC106311900, orf123, LOC106292459, LOC106339302, LOC106335752, LOC106309272, LOC106305797, LOC106296209, LOC106320754, LOC106315405,
LOC106306713, LOC106313263, LOC106304697, LOC106334790, LOC106325599, LOC106342229, LOC106342145, LOC106314112, LOC106299709, LOC106315527, LOC106335116, LOC106326279, LOC106321142, LOC106314471, LOC106318009, LOC106307549, LOC106330021, LOC106331360, LOC106318299, LOC106323010, LOC106306136, LOC106312767, LOC106315616, LOC106319565, LOC106343460,
LOC106316770, LOC106327045, LOC106321995, LOC106341814, LOC106321159, LOC106309135, LOC106326637, LOC106334424, LOC106299570, LOC106329286, LOC106331212, LOC106294278, LOC106305514, LOC106344070, LOC106301859, LOC106331770, LOC106314555, LOC106343025, LOC106333073, LOC106305847, LOC106294894, LOC106296567, LOC106295844, LOC106292458, LOC106327741,
LOC106325059, LOC106321445, LOC106336039, LOC106297903, LOC106329373, LOC106317131, LOC106316618, LOC106332336, LOC106334569, LOC106338258, LOC106310868, LOC106331731, LOC106341995, LOC106303317, LOC106312319, LOC106334741, LOC106305394, LOC106309038, LOC106322043, LOC106339493, LOC106335460, LOC106331503, LOC106305773, LOC106337236, LOC106316404,
LOC106318995, LOC106319851, LOC106328926, LOC106308009, LOC106323069, LOC106321522, LOC106316781, LOC106341263, LOC106311189, LOC106339359, LOC106338780, LOC106324037, LOC106303951, LOC106301394, LOC106329748, LOC106301616, LOC106340468, LOC106324446, LOC106294580, LOC106307367, LOC106322805, LOC106330117, LOC106324791, LOC106317081, LOC106312886,
LOC106339901, LOC106303705, LOC106300067, LOC106306841, LOC106320727, LOC106336166, LOC106339566, LOC106333523, LOC106312059, LOC106294640, LOC106313163, LOC106304371, LOC106332430, LOC106336020, LOC106316246, LOC106322952, LOC106293115, LOC106329684, LOC106320430, LOC106310958, LOC106312509, LOC106308168, LOC106312030, LOC106307070, LOC106298835,
LOC106327041, LOC106300580, LOC106339353, LOC106304346, LOC106294534, LOC106310066, LOC106306455, LOC106296363, LOC106327019, LOC106295738, LOC106344655, LOC106310057, LOC106313174, LOC106311902, LOC106329600, LOC106329288, LOC106315844, LOC106323310, LOC106328314, LOC106294205, LOC106319193, LOC106317977, LOC106339920, LOC106339401, LOC106300574,
LOC106326368, LOC106316942, LOC106344763, LOC106322739, LOC106298423, LOC106302089, LOC106344009, LOC106295314, LOC106326768, LOC106317743, LOC106317012, LOC106315528, LOC106311930, LOC106327526, LOC106326022, LOC106292195, LOC106342431, LOC106319907, LOC106331711, LOC106342947, LOC106305619, LOC106317119, LOC106293321, LOC106344903, LOC106333343,
LOC106341278, LOC106307660, LOC106335686, LOC106300936, LOC106299868, LOC106337141, LOC106320667, LOC106295904, LOC106305864, LOC106318806, LOC106314235, LOC106310264, LOC106319338, LOC106343218, LOC106298686, LOC106314630, LOC106306973, LOC106334784, LOC106308727, LOC106314919, LOC106328140, LOC106329018, LOC106300401, LOC106315570, LOC106297006,
LOC106340618, LOC106311108, LOC106330276, LOC106296636, LOC106312062, LOC106308465, LOC106325287, LOC106342946, LOC106325714, LOC106332940, LOC106308318, LOC106316666, LOC106308431, LOC106325545, LOC106303742, LOC106341240, LOC106327884, LOC106335512, LOC106313285, LOC106304939, LOC106342313, LOC106305664, LOC106339337, LOC106321331, LOC106297997,
LOC106318804, LOC106343373, LOC106302854, LOC106313050, LOC106322762, LOC106339490, LOC106328332, LOC106345000, LOC106309512, LOC106321055, LOC106310414, LOC106336167, LOC106299573, LOC106334714, LOC106335392, LOC106313517, LOC106335081, LOC106328660, LOC106344165, LOC106337266, LOC106296383, LOC106315023, LOC106314947, LOC106307450, LOC106298600,
LOC106321434, LOC106327840, LOC106336808, LOC106296256, LOC106302608, LOC106333580, LOC106332654, LOC106321658, LOC106328640, LOC106316030, LOC106299514, LOC106308705, LOC106313828, LOC106342958, LOC106293461, LOC106328087, LOC106341690, LOC106318438, TRNAL-AAG, LOC106332051, LOC106334580, LOC106296490, LOC106300375, LOC106340191, LOC106300189,
LOC106318395, LOC106331997, LOC106320038, LOC106303988, LOC106343486, LOC106293923, LOC106292923, LOC106292507, LOC106301036, LOC106299126, LOC106333549, LOC106336078, LOC106295797, LOC106328826, LOC106317449, LOC106322886, LOC106339718, LOC106310834, LOC106324939, LOC106306753, LOC106311118, LOC106325530, LOC106342494, LOC106332835, LOC106324328,
LOC106323480, LOC106318735, LOC106325416, LOC106300693, LOC106295036, LOC106296738, LOC106321483, LOC106295762, LOC106307719, LOC106295489, LOC106307916, LOC106318296, LOC106294393, LOC106294085, LOC106336194, LOC106325541, LOC106320501, LOC106323682, LOC106296974, LOC106341314, LOC106317536, LOC106301801, LOC106295249, LOC106330278, LOC106337073,
LOC106344354, LOC106341445, LOC106341273, LOC106315197, LOC106331516, LOC106301742, LOC106300549, LOC106326928, LOC106326973, LOC106344660, LOC106331881, LOC106328837, LOC106319171, LOC106311771, LOC106298147, LOC106307479, LOC106312287, LOC106342465, LOC106319012, LOC106305537, LOC106329961, LOC106339683, LOC106342306, LOC106317396, LOC106296398,
LOC106328150, LOC106336906, LOC106295008, LOC106308042, LOC106328722, LOC106314779, LOC106324752, LOC106332583, LOC106295264, LOC106308268, LOC106293925, LOC106323969, LOC106293820, LOC106341983, LOC106321494, LOC106324506, LOC106317980, LOC106328892, LOC106303610, LOC106304642, LOC106344466, LOC106329059, LOC106320924, LOC106309603, LOC106328597,
LOC106342071, LOC106339148, LOC106340351, LOC106294474, LOC106333097, LOC106315504, LOC106315841, LOC106331047, LOC106295517, LOC106317659, LOC106305083, LOC106294803, LOC106317973, LOC106328133, LOC106298493, LOC106319816, LOC106344850, LOC106316835, LOC106344331, LOC106311873, LOC106335238, LOC106343402, LOC106307379, LOC106330475, LOC106293932,
LOC106328975, LOC106326515, LOC106335657, LOC106337477, LOC106306470, LOC106322936, LOC106293011, LOC106305724, LOC106342698, LOC106331242, LOC106311401, LOC106324750, LOC106342730, LOC106301296, LOC106315581, LOC106328016, LOC106339329, LOC106332286, LOC106315825, LOC106315877, LOC106336324, LOC106301696, LOC106315924, LOC106331706, LOC106308254,
LOC106304640, LOC106328732, LOC106343173, LOC106335650, LOC106328887, LOC106307993, LOC106343735, LOC106295675, LOC106296578, LOC106338182, LOC106299977, LOC106334804, LOC106293638, LOC106335869, LOC106309254, LOC106306493, LOC106332520, LOC106298229, LOC106303917, LOC106331814, LOC106317082, LOC106294025, LOC106320915, LOC106297809, LOC106325596,
LOC106341044, LOC106335436, LOC106341998, LOC106320081, LOC106293971, LOC106322836, LOC106326837, LOC106303237, LOC106329554, LOC106327450, LOC106321703, LOC106294014, LOC106293409, LOC106315638, LOC106333732, LOC106341612, LOC106338114, LOC106295945, LOC106326384, LOC106338850, LOC106337541, LOC106308173, LOC106338167, LOC106301272, LOC106297118,
LOC106333329, LOC106313327, LOC106320452, LOC106299086, LOC106344318, LOC106312553, LOC106343213, LOC106324766, LOC106310947, LOC106316001, LOC106307161, LOC106335140, LOC106312625, LOC106292299, LOC106310650, LOC106329486, LOC106319819, LOC106309587, LOC106344878, LOC106298458, LOC106298946, LOC106341490, LOC106310551, LOC106312255, LOC106335182,
LOC106299594, LOC106342007, LOC106321043, LOC106307475, LOC106293529, LOC106325436, LOC106332995, LOC106303969, LOC106335963, LOC106334799, LOC106317939, LOC106296356, LOC106303533, LOC106341303, LOC106341871, LOC106311827, LOC106292688, LOC106300651, LOC106332121, LOC106314374, LOC106334668, LOC106343711, LOC106306499, LOC106313305, LOC106343474,
LOC106325340, LOC106313555, LOC106306309, LOC106306793, LOC106298199, LOC106292181, LOC106319029, LOC106318416, LOC106322755, LOC106342088, LOC106295542, LOC106296287, LOC106343451, LOC106331688, LOC106332779, LOC106294165, LOC106306717, LOC106303672, LOC106318025, LOC106311045, LOC106317992, LOC106327089, LOC106331559, LOC106320357, LOC106295402,
LOC106337813, LOC106319387, LOC106326481, LOC106333076, LOC106300784, LOC106331663, LOC106306368, LOC106298274, LOC106322671, LOC106306796, LOC106333524, LOC106312685, LOC106316212, LOC106321257, LOC106306283, LOC106312928, LOC106332626, LOC106294856, LOC106292647, LOC106319268, LOC106307876, LOC106313808, LOC106323569, LOC106334687, LOC106292757,
LOC106308519, LOC106344835, LOC106300942, LOC106309477, LOC106329595, LOC106321907, LOC106300277, LOC106323284, LOC106334501, LOC106322450, LOC106334740, LOC106313789, LOC106301507, LOC106322767, LOC106313730, LOC106341749, LOC106293401, LOC106294897, LOC106311677, LOC106342816, LOC106304080, LOC106340298, LOC106334423, LOC106332260, LOC106294955,
LOC106333917, LOC106292362, LOC106334889, LOC106298007, LOC106344747, LOC106337884, LOC106338124, LOC106317428, LOC106319311, LOC106330977, LOC106336629, LOC106311324, LOC106297490, LOC106298794, LOC106298477, LOC106321134, LOC106315658, LOC106332753, LOC106294199, LOC106325772, LOC106293755, LOC106329616, LOC106343384, LOC106343334, LOC106340733,
LOC106338758, LOC106318476, LOC106306318, LOC106318675, LOC106336284, LOC106317062, LOC106301200, LOC106344675, LOC106336699, LOC106319555, LOC106335237, LOC106338863, LOC106311782, LOC106335409, LOC106295671, LOC106295276, LOC106294617, LOC106341624, LOC106316481, LOC106308902, LOC106332125, LOC106310141, LOC106295366, LOC106335177, LOC106293773,
LOC106339260, LOC106323649, LOC106337539, LOC106306071, LOC106299426, LOC106306969, LOC106326938, LOC106342820, LOC106344886, LOC106333988, LOC106330448, LOC106327796, LOC106308963, LOC106325086, LOC106292750, LOC106302142, LOC106292939, LOC106303366, LOC106314265, LOC106321295, LOC106316579, LOC106299771, LOC106302135, LOC106310030, LOC106309461,
LOC106310098, LOC106295492, LOC106319649, LOC106331131, LOC106337335, LOC106305731, LOC106322469, LOC106326525, LOC106329750, LOC106327686, LOC106294836, LOC106321392, LOC106330110, LOC106305238, LOC106337811, LOC106319093, LOC106341956, LOC106320896, LOC106303591, LOC106295969, LOC106327660, LOC106320047, LOC106312316, LOC106300087, LOC106325639,
LOC106309581, LOC106319226, LOC106301440, LOC106307917, LOC106296605, LOC106322463, LOC106296963, LOC106312195, LOC106303475, LOC106292166, LOC106320528, LOC106343364, LOC106344253, LOC106328251, LOC106341960, LOC106306050, LOC106305965, LOC106305630, LOC106303924, LOC106336934, LOC106304860, LOC106323014, LOC106316753, LOC106322568, LOC106294052,
LOC106307109, LOC106302205, LOC106306626, LOC106328230, LOC106327656, LOC106307153, LOC106344609, LOC106323839, LOC106307134, LOC106309179, LOC106313044, LOC106342501, LOC106338833, LOC106333644, LOC106312000, LOC106300965, LOC106316292, LOC106307667, LOC106316894, LOC106317309, LOC106311226, LOC106296460, LOC106321701, LOC106334007, LOC106327485,
LOC106313292, LOC106326523, LOC106303133, LOC106339341, TRNAL-UAA, LOC106316759, LOC106337399, LOC106343416, LOC106318614, LOC106297504, LOC106307434, LOC106301452, LOC106295740, LOC106335867, LOC106294971, LOC106311480, LOC106339263, LOC106316535, LOC106296494, LOC106315724, LOC106302223, LOC106294760, LOC106296868, LOC106325505, LOC106321605,
LOC106308360, LOC106308687, LOC106330417, LOC106294611, LOC106344477, LOC106328709, LOC106343042, LOC106324861, LOC106319175, LOC106312216, LOC106315771, LOC106334960, LOC106313136, LOC106326871, LOC106317405, LOC106304407, LOC106293888, LOC106307634, LOC106341897, LOC106334625, LOC106318541, LOC106317942, LOC106335897, LOC106320869, LOC106296353,
LOC106312749, LOC106335697, LOC106343166, LOC106330780, LOC106322555, LOC106339253, LOC106327012, LOC106294504, LOC106307981, LOC106326917, LOC106312844, LOC106330641, LOC106320012, LOC106318189, LOC106307132, LOC106295311, LOC106338130, LOC106300432, LOC106339454, LOC106329132, LOC106320674, LOC106313603, LOC106297787, LOC106310597, LOC106308275

Regulon: LOC106306406 targets
